One subsystem of EMBL GEMs Haloactinobacterium album DSM 21368, a genome-scale metabolic model of Haloactinobacterium album DSM 21368: 5 reactions and 2 genes.
The model file names no subsystems; reactions are grouped by the subsystem or pathway that their identifiers have in BiGG, VMH, KEGG or MetaCyc, so a group may be only a fragment of its pathway.

- Farnesyl diphosphate + 7 Isopentenyl diphosphate → 7 Diphosphate + (E,E,E,E,E,E,E,Z,Z) Decaprenyl diphosphate in the cytosol. DCPDPS, no gene assigned.
- Isopentenyl diphosphate + (E,E,E,E,E,E,E,Z,Z) Decaprenyl diphosphate → Diphosphate + Undecaprenyl diphosphate in the cytosol. UDPDPS2, encoded by WP_089772150.1.
- Farnesyl diphosphate + 7 Isopentenyl diphosphate → 7 Diphosphate + All trans Decaprenyl diphosphate in the cytosol. Decaprenyl synthase (EC 2.5.1.91), no gene assigned.
- Isopentenyl diphosphate + All trans Decaprenyl diphosphate → Diphosphate + Undecaprenyl diphosphate in the cytosol. Undecaprenyl-diphosphate synthase, encoded by WP_089772150.1.
- 2-C-methyl-D-erythritol 2,4-cyclodiphosphate + H+ → 1-hydroxy-2-methyl-2-(E)-butenyl 4-diphosphate + H2O in the cytosol. 2C-methyl-D-erythritol 2,4 cyclodiphosphate dehydratase, encoded by WP_089771846.1.

Genes: WP_089771846.1, WP_089772150.1

Subsystem: Polyprenyl Metabolism